Pathway: Bacterial secretion system - Calothrix sp. NIES-2098
KEGG pathway caln03070
Organism: Calothrix sp. NIES-2098 (Prokaryotes > Bacteria > Cyanobacteriota > Calothrix)
Projected from a reference pathway through KEGG orthologs, so not all of it need apply to this organism.
Class: Environmental Information Processing > Membrane transport

Gram-negative bacteria secrete a wide range of proteins whose functions include biogenesis of organelles, such as pilli and flagella, nutrient acquisition, virulence, and efflux of drugs and other toxins. Six distinct secretion systems have been shown to mediate protein export through the inner and outer membranes of Gram-negative bacteria. These pathways are highly conserved throughout the Gram-negative bacterial species. In Gram-positive bacteria, secreted proteins are commonly translocated across the single membrane by the Sec pathway or the two-arginine (Tat) pathway.

## Genes
  NIES2098_23570: HlyD family secretion protein [K11003]
  NIES2098_31580: HlyD family secretion protein [K11003]
  NIES2098_32470: HlyD family secretion protein [K11003]
  NIES2098_40750: HlyD family secretion protein [K11003]
  NIES2098_45400: HlyD family secretion protein [K11003]
  NIES2098_54820: HlyD family secretion protein [K11003]
  NIES2098_02080: HlyD family secretion protein [K11003]
  NIES2098_12620: HlyD family secretion protein [K11003]
  NIES2098_23580: cyclic nucleotide-regulated ABC bacteriocin/lantibiotic exporter [K11004]
  NIES2098_31590: cyclic nucleotide-regulated ABC bacteriocin/lantibiotic exporter [K11004]
  NIES2098_32480: cyclic nucleotide-regulated ABC bacteriocin/lantibiotic exporter [K11004]
  NIES2098_40740: cyclic nucleotide-regulated ABC bacteriocin/lantibiotic exporter [K11004]
  NIES2098_43100: cyclic nucleotide-binding protein [K11004]
  NIES2098_45410: cyclic nucleotide-regulated ABC bacteriocin/lantibiotic exporter [K11004]
  NIES2098_54810: cyclic nucleotide-regulated ABC bacteriocin/lantibiotic exporter [K11004]
  NIES2098_02090: cyclic nucleotide-regulated ABC bacteriocin/lantibiotic exporter [K11004]
  NIES2098_12630: cyclic nucleotide-regulated ABC bacteriocin/lantibiotic exporter [K11004]
  NIES2098_47530: protein-export membrane protein SecD [K03072]
  NIES2098_47540: protein-export membrane protein SecF [K03074]
  NIES2098_22670: preprotein translocase subunit SecE [K03073]
  NIES2098_04370: hypothetical protein [K03075]
  secY (NIES2098_04210): preprotein translocase subunit SecY [K03076]
  NIES2098_62070: hypothetical protein [K03217]
  secA (NIES2098_50870): preprotein translocase SecA subunit [K03070; EC 7.4.2.8]
  NIES2098_60180: signal recognition particle-docking protein FtsY [K03110]
  NIES2098_43640: signal recognition particle protein [K03106; EC 3.6.5.4]
  NIES2098_22400: twin arginine-targeting protein translocase [K03116]
  NIES2098_57450: Sec-independent protein translocase TatA [K03116]
  NIES2098_45490: Sec-independent protein translocase, TatC subunit [K03118]
